Organism: Lactuca sativa
Source: MapMan bin assignment (PLAZA 5.0)

Ligase (2):
Lsat_1_v5_gn_7_108581, Lsat_1_v5_gn_8_121800

Ligase (6):
Lsat_1_v5_gn_3_107861, Lsat_1_v5_gn_8_62500, Lsat_1_v5_gn_1_27560, Lsat_1_v5_gn_7_60281, Lsat_1_v5_gn_2_123940, Lsat_1_v5_gn_2_108061

Ligase (4):
Lsat_1_v5_gn_3_30900 Lsat_1_v5_gn_5_53060 Lsat_1_v5_gn_5_77240 Lsat_1_v5_gn_9_91680

Ligase (2):
Lsat_1_v5_gn_4_61541, Lsat_1_v5_gn_5_36420

Ligase (3):
Lsat_1_v5_gn_6_9881 Lsat_1_v5_gn_7_53840 Lsat_1_v5_gn_6_52060

Ligase (4):
Lsat_1_v5_gn_2_126320, Lsat_1_v5_gn_2_46341, Lsat_1_v5_gn_6_60760, Lsat_1_v5_gn_9_65321

Ligase (1):
Lsat_1_v5_gn_8_118000

Ligase heterodimer (2):
Lsat_1_v5_gn_1_11920 Lsat_1_v5_gn_2_67440

Ligase (3):
Lsat_1_v5_gn_2_131140 Lsat_1_v5_gn_8_103640 Lsat_1_v5_gn_9_93401

Ligase (5):
Lsat_1_v5_gn_2_87680, Lsat_1_v5_gn_3_25760, Lsat_1_v5_gn_4_42741, Lsat_1_v5_gn_5_1480, Lsat_1_v5_gn_9_72921

Ligase (3):
Lsat_1_v5_gn_4_126221, Lsat_1_v5_gn_4_7120, Lsat_1_v5_gn_5_123180

Ligase (1):
Lsat_1_v5_gn_5_60361

Ligase (3):
Lsat_1_v5_gn_2_16301, Lsat_1_v5_gn_3_25800, Lsat_1_v5_gn_5_27580

Ligase (3):
Lsat_1_v5_gn_3_114641, Lsat_1_v5_gn_5_125020, Lsat_1_v5_gn_6_15261

Ligase (4):
Lsat_1_v5_gn_3_65141 Lsat_1_v5_gn_5_61861 Lsat_1_v5_gn_7_60720 Lsat_1_v5_gn_7_60741

Ligase (3):
Lsat_1_v5_gn_2_85561, Lsat_1_v5_gn_5_178460, Lsat_1_v5_gn_6_90981

Ligase (3):
Lsat_1_v5_gn_9_113901, Lsat_1_v5_gn_1_72341, Lsat_1_v5_gn_5_33240

Ligase (2):
Lsat_1_v5_gn_4_16241 Lsat_1_v5_gn_6_115841

Ligase (2):
Lsat_1_v5_gn_2_80001, Lsat_1_v5_gn_8_40760

Ligase (3):
Lsat_1_v5_gn_3_138261 Lsat_1_v5_gn_3_136520 Lsat_1_v5_gn_8_119500

Amidotransferase complex (3):
Lsat_1_v5_gn_1_75460, Lsat_1_v5_gn_3_27161, Lsat_1_v5_gn_8_31840

Ligase (3):
Lsat_1_v5_gn_4_39461 Lsat_1_v5_gn_8_125780 Lsat_1_v5_gn_8_125820

MapMan bin: Protein biosynthesis > aminoacyl-tRNA synthetase activities
Identifier: 17.2
Parent bin: Protein biosynthesis
Child terms with annotated genes: Protein biosynthesis > aminoacyl-tRNA synthetase activities > alanine-tRNA ligase (2); Protein biosynthesis > aminoacyl-tRNA synthetase activities > histidine-tRNA ligase (6); Protein biosynthesis > aminoacyl-tRNA synthetase activities > isoleucine-tRNA ligase (4); Protein biosynthesis > aminoacyl-tRNA synthetase activities > leucine-tRNA ligase (2); Protein biosynthesis > aminoacyl-tRNA synthetase activities > lysine-tRNA ligase (3); Protein biosynthesis > aminoacyl-tRNA synthetase activities > methionine-tRNA ligase (4); Protein biosynthesis > aminoacyl-tRNA synthetase activities > phenylalanine-tRNA ligase (1); Protein biosynthesis > aminoacyl-tRNA synthetase activities > phenylalanine-tRNA ligase heterodimer (2); Protein biosynthesis > aminoacyl-tRNA synthetase activities > proline-tRNA ligase (3); Protein biosynthesis > aminoacyl-tRNA synthetase activities > serine-tRNA ligase (5); Protein biosynthesis > aminoacyl-tRNA synthetase activities > threonine-tRNA ligase (3); Protein biosynthesis > aminoacyl-tRNA synthetase activities > arginine-tRNA ligase (1); Protein biosynthesis > aminoacyl-tRNA synthetase activities > tryptophan-tRNA ligase (3); Protein biosynthesis > aminoacyl-tRNA synthetase activities > tyrosine-tRNA ligase (3); Protein biosynthesis > aminoacyl-tRNA synthetase activities > valine-tRNA ligase (4); Protein biosynthesis > aminoacyl-tRNA synthetase activities > asparagine-tRNA ligase (3); Protein biosynthesis > aminoacyl-tRNA synthetase activities > aspartate-tRNA ligase (3); Protein biosynthesis > aminoacyl-tRNA synthetase activities > cysteine-tRNA ligase (2); Protein biosynthesis > aminoacyl-tRNA synthetase activities > glutamine-tRNA ligase (2); Protein biosynthesis > aminoacyl-tRNA synthetase activities > glutamate-tRNA ligase (3); Protein biosynthesis > aminoacyl-tRNA synthetase activities > glutamyl-tRNA-dependent amidotransferase complex (3); Protein biosynthesis > aminoacyl-tRNA synthetase activities > glycine-tRNA ligase (3)
